Protein homeostasis > ubiquitin-proteasome system > ubiquitin-fold protein conjugation > SUMO conjugation (sumoylation) > SUMO activating E1 heterodimer
Marchantia polymorpha, MapMan bin assignment (PLAZA 5.0)

Identifier: 19.2.2.2.2
Parent bin: Protein homeostasis > ubiquitin-proteasome system > ubiquitin-fold protein conjugation > SUMO conjugation (sumoylation)
Child terms with annotated genes: Protein homeostasis > ubiquitin-proteasome system > ubiquitin-fold protein conjugation > SUMO conjugation (sumoylation) > SUMO activating E1 heterodimer > small component SAE1 (1); Protein homeostasis > ubiquitin-proteasome system > ubiquitin-fold protein conjugation > SUMO conjugation (sumoylation) > SUMO activating E1 heterodimer > large component SAE2 (1)

Protein homeostasis > ubiquitin-proteasome system > ubiquitin-fold protein conjugation > SUMO conjugation (sumoylation) > SUMO activating E1 heterodimer > small component SAE1 (1):
- Mapoly0059s0079

Protein homeostasis > ubiquitin-proteasome system > ubiquitin-fold protein conjugation > SUMO conjugation (sumoylation) > SUMO activating E1 heterodimer > large component SAE2 (1):
- Mapoly0015s0126
